# Protein biosynthesis > translation initiation > mRNA loading > RNA-cap-binding factor (4EHP)

Organism: Saccharum spontaneum
Source: MapMan bin assignment (PLAZA 5.0)

Genes assigned to this bin (3):
- Sspon.01G0006900-1A
- Sspon.01G0006900-3C
- Sspon.01G0006900-2B

Identifier: 17.4.2.6
Parent bin: Protein biosynthesis > translation initiation > mRNA loading
